Clusters of the STRING functional association network
Organism: Nematostella vectensis

Nuclear exosome (RNase complex): v1g238196, v1g180736, v1g234599, v1g99151, v1g106193, v1g210739, v1g212749, v1g120763, v1g124306, v1g129645
Mixed, incl. PXA domain, and N6-methyladenosine-containing RNA binding: v1g179127, v1g240418, v1g242575, v1g230076, v1g246240, v1g247556
Odorant binding, and SPOC domain: v1g196297, v1g80902, v1g105921, v1g105887, v1g209440, v1g211368, v1g246601, v1g126194, v1g219869, v1g139629, v1g139600, v1g220590, v1g222669, v1g224056, v1g154012
Odorant binding, and SPOC domain: v1g80902, v1g105921, v1g105887, v1g211368, v1g246601, v1g126194, v1g219869, v1g139600, v1g220590, v1g224056
Mixed, incl. SPOC domain, and Zinc finger, double-stranded RNA binding: v1g105921, v1g105887, v1g246601, v1g126194, v1g224056
Exonucleolytic catabolism of deadenylated mRNA: v1g238196, v1g99151, v1g212749, v1g120763, v1g124306
Mixed, incl. Histone lysine demethylation, and Regulation of growth rate: v1g81183, v1g81452, v1g199362, v1g199401, v1g163066, v1g22996, v1g167409, v1g39428, v1g187706, v1g111939, v1g112202, v1g212458, v1g245604, v1g246202, v1g233468, v1g127824, v1g216486, v1g230798, v1g173996, v1g139821, v1g233788, v1g149581, v1g224115, v1g153107, v1g225201
Mixed, incl. Histone H3-K36 demethylation, and Histone H3-tri/dimethyl-lysine-9 demethylase activity: v1g199401, v1g163066, v1g39428, v1g187706, v1g111939, v1g112202, v1g212458, v1g245604, v1g246202, v1g233468, v1g127824, v1g216486, v1g230798, v1g173996, v1g233788, v1g224115, v1g225201
Histone H3-K36 demethylation, and Histone H3-tri/dimethyl-lysine-9 demethylase activity: v1g39428, v1g187706, v1g111939, v1g246202, v1g233468, v1g127824, v1g216486, v1g230798, v1g173996, v1g224115, v1g225201
JmjC domain-containing, and Positive regulation of translational termination: v1g39428, v1g187706, v1g230798, v1g173996, v1g225201
Mixed, incl. Histone H3-K36 demethylation, and Regulation of growth rate: v1g199401, v1g163066, v1g112202, v1g212458, v1g245604, v1g233788
Histone H3-K9 demethylation, and BRIGHT, ARID (A/T-rich interaction domain) domain: v1g81183, v1g81452, v1g199362, v1g167409, v1g153107
Mixed, incl. N-methyltransferase activity, and Zinc-finger of a C2HC-type: v1g237861, v1g81294, v1g82147, v1g238581, v1g238706, v1g197935, v1g238725, v1g238768, v1g228143, v1g198391, v1g84725, v1g179399, v1g89249, v1g89769, v1g240009, v1g202060, v1g240907, v1g95199, v1g95239, v1g228878, v1g95910, v1g236707, v1g204383, v1g242105, v1g105099, v1g52083, v1g187084, v1g17381, v1g113356, v1g235286, v1g114270, v1g115756, v1g244980, v1g211655, v1g170431, v1g117903, v1g117932, v1g25700, v1g120772, v1g237333, v1g214080, v1g126398, v1g247208, v1g131345, v1g194103, v1g218998, v1g218999, v1g247992, v1g231159, v1g143747, v1g145248, v1g7392, v1g223098, v1g223182, v1g3189, v1g224409, v1g225390, v1g225852
Mixed, incl. N-methyltransferase activity, and Zinc-finger of a C2HC-type: v1g238725, v1g238768, v1g228143, v1g198391, v1g84725, v1g179399, v1g89249, v1g89769, v1g240009, v1g240907, v1g95239, v1g228878, v1g95910, v1g204383, v1g105099, v1g17381, v1g113356, v1g114270, v1g115756, v1g211655, v1g117903, v1g25700, v1g120772, v1g237333, v1g214080, v1g126398, v1g247208, v1g131345, v1g194103, v1g218998, v1g218999, v1g231159, v1g143747, v1g145248, v1g7392, v1g223098, v1g3189, v1g224409, v1g225390
Mixed, incl. Lysine methyltransferase, and Peptidyl-lysine monomethylation: v1g238725, v1g238768, v1g228143, v1g198391, v1g84725, v1g179399, v1g89249, v1g240009, v1g240907, v1g95239, v1g228878, v1g95910, v1g204383, v1g105099, v1g114270, v1g115756, v1g211655, v1g117903, v1g25700, v1g120772, v1g237333, v1g214080, v1g126398, v1g247208, v1g131345, v1g194103, v1g218999, v1g231159, v1g145248, v1g7392, v1g223098, v1g3189, v1g224409, v1g225390
Mixed, incl. Peptidyl-lysine monomethylation, and Lysine methyltransferase: v1g238725, v1g198391, v1g179399, v1g89249, v1g240907, v1g228878, v1g95910, v1g105099, v1g114270, v1g115756, v1g211655, v1g117903, v1g25700, v1g237333, v1g214080, v1g126398, v1g247208, v1g131345, v1g218999, v1g231159, v1g7392, v1g223098, v1g224409
Peptidyl-lysine monomethylation, and Lysine methyltransferase: v1g198391, v1g179399, v1g89249, v1g105099, v1g114270, v1g115756, v1g211655, v1g214080, v1g126398, v1g247208, v1g131345, v1g231159, v1g224409
Lysine methyltransferase, and N-lysine methyltransferase FAM173A/B: v1g198391, v1g114270, v1g211655, v1g214080, v1g126398, v1g231159, v1g224409
SET domain, and Ribosomal protein L11 methyltransferase (PrmA): v1g179399, v1g89249, v1g105099, v1g115756, v1g247208, v1g131345
Mixed, incl. Spermine/spermidine synthase domain, and Isoprenoid catabolic process: v1g238725, v1g240907, v1g228878, v1g95910, v1g117903, v1g25700, v1g237333, v1g218999, v1g7392, v1g223098
Spermine/spermidine synthase domain, and Isoprenoid catabolic process: v1g238725, v1g240907, v1g25700, v1g237333, v1g223098
Mixed, incl. Histone H3-R17 methylation, and Starch binding: v1g238768, v1g228143, v1g84725, v1g204383, v1g194103, v1g3189
Zinc-finger of a C2HC-type: v1g89769, v1g17381, v1g113356, v1g218998, v1g143747
Mixed, incl. EIG121-like, and Ribonuclease T2-like: v1g237861, v1g81294, v1g82147, v1g238581, v1g238706, v1g197935, v1g202060, v1g95199, v1g236707, v1g242105, v1g52083, v1g187084, v1g235286, v1g244980, v1g170431, v1g117932, v1g247992, v1g223182, v1g225852
Mixed, incl. EIG121-like, and HOOK, N-terminal: v1g237861, v1g238581, v1g202060, v1g95199, v1g236707, v1g187084, v1g244980, v1g170431, v1g117932, v1g247992, v1g223182
Mixed, incl. EIG121-like, and Hydroxyacylglutathione hydrolase: v1g238581, v1g95199, v1g236707, v1g170431, v1g117932
Mixed, incl. Ribonuclease T2-like, and Protein FAM234: v1g81294, v1g82147, v1g238706, v1g197935, v1g242105, v1g52083, v1g235286, v1g225852
Mixed, incl. Prolyl 4-hydroxylase, and phosphatidylinositol-3-phosphatase activity: v1g157758, v1g30846, v1g60162, v1g197962, v1g84143, v1g238886, v1g84682, v1g239358, v1g86743, v1g86975, v1g240032, v1g91954, v1g240826, v1g182635, v1g184716, v1g205628, v1g236875, v1g189208, v1g117040, v1g212518, v1g118978, v1g214571, v1g235730, v1g215187, v1g215764, v1g127970, v1g128053, v1g173464, v1g227431, v1g131745, v1g137747, v1g220287, v1g449, v1g220777, v1g146595, v1g147132, v1g148420, v1g148419, v1g148594, v1g223276, v1g7367, v1g224064, v1g224179, v1g6489
Mixed, incl. Prolyl 4-hydroxylase, and phosphatidylinositol-3-phosphatase activity: v1g157758, v1g30846, v1g60162, v1g197962, v1g84143, v1g84682, v1g86743, v1g86975, v1g240032, v1g91954, v1g240826, v1g182635, v1g184716, v1g205628, v1g236875, v1g189208, v1g117040, v1g118978, v1g214571, v1g235730, v1g215187, v1g127970, v1g173464, v1g227431, v1g131745, v1g137747, v1g220287, v1g449, v1g220777, v1g146595, v1g147132, v1g148420, v1g148419, v1g148594, v1g223276, v1g7367, v1g224064, v1g224179, v1g6489
Mixed, incl. phosphatidylinositol-3-phosphatase activity, and Sperm-associated antigen 17: v1g157758, v1g30846, v1g60162, v1g197962, v1g84143, v1g91954, v1g240826, v1g182635, v1g184716, v1g205628, v1g236875, v1g189208, v1g117040, v1g118978, v1g214571, v1g235730, v1g215187, v1g173464, v1g227431, v1g131745, v1g137747, v1g220287, v1g449, v1g220777, v1g146595, v1g147132, v1g148420, v1g148419, v1g148594, v1g223276, v1g7367, v1g224064, v1g224179, v1g6489
Mixed, incl. phosphatidylinositol-3-phosphatase activity, and Sperm-associated antigen 17: v1g157758, v1g30846, v1g60162, v1g197962, v1g91954, v1g240826, v1g182635, v1g184716, v1g205628, v1g236875, v1g189208, v1g214571, v1g235730, v1g215187, v1g173464, v1g227431, v1g131745, v1g137747, v1g220287, v1g220777, v1g147132, v1g148420, v1g148419, v1g148594, v1g223276, v1g224064, v1g224179, v1g6489
Mixed, incl. Sperm-associated antigen 17, and Primary ciliary dyskinesia protein 1: v1g157758, v1g30846, v1g60162, v1g91954, v1g240826, v1g184716, v1g205628, v1g236875, v1g215187, v1g227431, v1g137747, v1g220287, v1g220777, v1g147132, v1g223276, v1g224064, v1g224179
Mixed, incl. Primary ciliary dyskinesia protein 1, and Leucine-rich repeat-containing protein 72: v1g157758, v1g30846, v1g91954, v1g240826, v1g147132, v1g223276
Sperm-associated antigen 17, and Filopodium assembly: v1g184716, v1g137747, v1g220287, v1g220777, v1g224064, v1g224179
Myotubularin family: v1g235730, v1g173464, v1g148420, v1g148419, v1g148594
Procollagen-proline 4-dioxygenase activity: v1g84143, v1g117040, v1g118978, v1g449, v1g146595
Calcium-dependent cysteine-type endopeptidase activity, and SOUL heme-binding protein: v1g81972, v1g83057, v1g197920, v1g181123, v1g236562, v1g161976, v1g99837, v1g243450, v1g209255, v1g111050, v1g244505, v1g114661, v1g114642, v1g169580, v1g191580, v1g125664, v1g217985, v1g174876, v1g139214, v1g224160, v1g48919, v1g223649
Calcium-dependent cysteine-type endopeptidase activity, and Vesicle coating: v1g81972, v1g83057, v1g197920, v1g181123, v1g236562, v1g161976, v1g99837, v1g243450, v1g244505, v1g114642, v1g169580, v1g191580, v1g174876, v1g139214, v1g224160, v1g48919
Calcium-dependent cysteine-type endopeptidase activity, and Vesicle coating: v1g81972, v1g197920, v1g181123, v1g236562, v1g161976, v1g114642, v1g169580, v1g191580, v1g139214, v1g224160, v1g48919
Peptidase C2, calpain family, and Cytoplasmic sequestering of transcription factor: v1g81972, v1g197920, v1g236562, v1g169580, v1g191580, v1g48919
